A KEGG organism pathway
Organism: Methanosarcina hadiensis (Prokaryotes > Archaea > Methanobacteriota > Methanosarcina)
Derived from the reference map by orthology, which does not show that the pathway is active here.
Only part of this genome's gene assignments is listed here.

[Reactions]
- Tetrahydrofolate <=> 5,10-Methylenetetrahydrofolate. 5,10-Methylenetetrahydrofolate + Glycine + H2O <=> Tetrahydrofolate + L-Serine (R00945, EC 2.1.2.1). Catalysed by glycine hydroxymethyltransferase: glyA (RSJ42_11200).
- 5,10-Methenyltetrahydrofolate => Tetrahydrofolate. 5'-Phosphoribosylglycinamide + 5,10-Methenyltetrahydrofolate + H2O <=> 5'-Phosphoribosyl-N-formylglycinamide + Tetrahydrofolate (R04326, EC 2.1.2.2). Catalysed by phosphoribosylglycinamide formyltransferase 1: purN (RSJ42_11205).
- 10-Formyltetrahydrofolate <=> Tetrahydrofolate. 10-Formyltetrahydrofolate + 5'-Phosphoribosylglycinamide <=> Tetrahydrofolate + 5'-Phosphoribosyl-N-formylglycinamide (R04325, EC 2.1.2.2). Catalysed by phosphoribosylglycinamide formyltransferase 1: purN.
- 10-Formyltetrahydrofolate <=> Tetrahydrofolate. 10-Formyltetrahydrofolate + 1-(5'-Phosphoribosyl)-5-amino-4-imidazolecarboxamide <=> Tetrahydrofolate + 1-(5'-Phosphoribosyl)-5-formamido-4-imidazolecarboxamide (R04560, EC 2.1.2.3). Catalysed by phosphoribosylaminoimidazolecarboxamide formyltransferase / IMP cyclohydrolase: purH (RSJ42_13790).

Name of this pathway: One carbon pool by folate - Methanosarcina hadiensis
KEGG pathway mhab00670
Class: Metabolism > Metabolism of cofactors and vitamins
